A KEGG organism pathway
Organism: Vigna umbellata (ricebean) (Eukaryotes > Plants > Eudicots > Pea family)
Derived from the reference map by orthology, which does not show that the pathway is active here.
Only part of this genome's gene assignments is listed here.

Reaction sequence 1:
1. sn-Glycerol 3-phosphate => 1-Acyl-sn-glycerol 3-phosphate. sn-Glycerol 3-phosphate + Acyl-CoA <=> 1-Acyl-sn-glycerol 3-phosphate + CoA (R00851, EC 2.3.1.15). Catalysed by glycerol-3-phosphate O-acyltransferase: ATS1 (124846573); glycerol-3-phosphate O-acyltransferase 3/4: 124820504, 124828091; glycerol-3-phosphate acyltransferase: 124820736, 124824049, 124829582, 124832911, 124838869, GPAT3 (124841862), 124843757, 124845676.
2. 1-Acyl-sn-glycerol 3-phosphate => Phosphatidate. Phosphatidate + CoA <=> 1-Acyl-sn-glycerol 3-phosphate + Acyl-CoA (R02241, EC 2.3.1.51). Catalysed by 1-acyl-sn-glycerol-3-phosphate acyltransferase: 124840278; lysocardiolipin and lysophospholipid acyltransferase: LPAT5 (124820318), LPAT4 (124831190), LOC148192815 (148192815); lysophospholipid acyltransferase: 124838462, 124838548; lysophosphatidic acid acyltransferase / lysophosphatidylinositol acyltransferase: LOC124825202 (124825202), LOC124827399 (124827399), 124830673, LPAT2 (124842830), LOC148197954 (148197954); TAG lipase / steryl ester hydrolase / phospholipase A2 / LPA acyltransferase: 124835292, 124839678.
3. Phosphatidate => 1,2-Diacyl-sn-glycerol. Phosphatidate + H2O <=> 1,2-Diacyl-sn-glycerol + Orthophosphate (R02239, EC 3.1.3.4). Catalysed by phosphatidate phosphatase LPIN: 124832033, 124835465, 124846290; diacylglycerol diphosphate phosphatase / phosphatidate phosphatase: 124824564, 124828235, 124828236, 124832645, 124832649.
4. 1,2-Diacyl-sn-glycerol => Triacylglycerol. Triacylglycerol + CoA <=> 1,2-Diacyl-sn-glycerol + Acyl-CoA (R02251, EC 2.3.1.20). Catalysed by diacylglycerol O-acyltransferase 1: TAG1 (124823567), 124839295; diacylglycerol O-acyltransferase 2, plant: 124829676, DGAT2 (124843416), 124846334; diacylglycerol O-acyltransferase 3, plant: DGAT3 (124846821); diacylglycerol/phytol O-acyltransferase: 124830568, 124833434.

Reaction sequence 2:
1. Triacylglycerol => 1,2-Diacyl-sn-glycerol. Triacylglycerol + H2O <=> 1,2-Diacyl-sn-glycerol + Fatty acid (R02250, EC 3.1.1.3). Catalysed by TAG lipase / steryl ester hydrolase / phospholipase A2 / LPA acyltransferase: 124835292, 124839678.
2. 1,2-Diacyl-sn-glycerol => 1-Acylglycerol. 1,2-Diacyl-sn-glycerol + H2O <=> 1-Acylglycerol + Fatty acid (R02687, EC 3.1.1.3). Catalysed by TAG lipase / steryl ester hydrolase / phospholipase A2 / LPA acyltransferase: 124835292, 124839678.
3. 1-Acylglycerol => Glycerol. 1-Acylglycerol + H2O <=> Glycerol + Fatty acid (R01351, EC 3.1.1.23). Catalysed by acylglycerol lipase: 124832646, 124833806, 124833889, 124833896, 124841808, 124843972.

Reaction sequence 3:
1. D-Glucose 1-phosphate => UDP-glucose. UTP + D-Glucose 1-phosphate <=> Diphosphate + UDP-glucose (R00289, EC 2.7.7.9). Catalysed by UTP---glucose-1-phosphate uridylyltransferase: UGP3 (124823351).
2. UDP-glucose => UDP-6-sulfoquinovose. UDP-glucose + Sulfite <=> UDP-6-sulfoquinovose + H2O (R05775, EC 3.13.1.1). Catalysed by UDP-sulfoquinovose synthase: SQD1 (124835293), 124835295.
3. UDP-6-sulfoquinovose + 1,2-Diacyl-sn-glycerol => Sulfoquinovosyldiacylglycerol. UDP-6-sulfoquinovose + 1,2-Diacyl-sn-glycerol <=> Sulfoquinovosyldiacylglycerol + UDP (R06867). Catalysed by sulfoquinovosyltransferase: 124827088, 124841099.

Further reactions:
sn-Glycerol 3-phosphate => Glycerol. sn-Glycerol 3-phosphate + H2O <=> Glycerol + Orthophosphate (R00841, EC 3.1.3.21). Catalysed by (DL)-glycerol-3-phosphatase: 124827489, 124827495.
Glycerol => sn-Glycerol 3-phosphate. ATP + Glycerol <=> ADP + sn-Glycerol 3-phosphate (R00847, EC 2.7.1.30). Catalysed by glycerol kinase: NHO1 (124835929), 124836039, 124836073.
1,2-Diacyl-sn-glycerol => Phosphatidate. ATP + 1,2-Diacyl-sn-glycerol <=> ADP + Phosphatidate (R02240, EC 2.7.1.107). Catalysed by diacylglycerol kinase (ATP): DGK1 (124820462), 124827729, 124827768, DGK2 (124834422), 124834918, 124840754, 124848850.
1,2-Diacyl-3-beta-D-galactosyl-sn-glycerol => Digalactosyl-diacylglycerol. 1,2-Diacyl-3-beta-D-galactosyl-sn-glycerol + UDP-alpha-D-galactose <=> Digalactosyl-diacylglycerol + UDP (R04469, EC 2.4.1.241). Catalysed by digalactosyldiacylglycerol synthase: 124820516, DGD1 (124838441), 124838443.
Digalactosyl-diacylglycerol => 1,2-Diacyl-3-beta-D-galactosyl-sn-glycerol. Digalactosyl-diacylglycerol + H2O <=> 1,2-Diacyl-3-beta-D-galactosyl-sn-glycerol + D-Galactose (R04470, EC 3.2.1.22). Catalysed by alpha-galactosidase: AGAL2 (124825704), LOC124828891 (124828891), 124835667, LOC124835668 (124835668).
1,2-Diacyl-3-beta-D-galactosyl-sn-glycerol => 1,2-Diacyl-3-O-[beta-D-galactosyl-(1->6)-beta-D-galactosyl]-sn-glycerol. 2 1,2-Diacyl-3-beta-D-galactosyl-sn-glycerol <=> 1,2-Diacyl-3-O-[beta-D-galactosyl-(1->6)-beta-D-galactosyl]-sn-glycerol + 1,2-Diacyl-sn-glycerol (R04472, EC 2.4.1.184). Catalysed by galactolipid galactosyltransferase: SFR2 (124835373).
1,2-Diacyl-sn-glycerol => 1,2-Diacyl-3-beta-D-galactosyl-sn-glycerol. UDP-alpha-D-galactose + 1,2-Diacyl-sn-glycerol <=> UDP + 1,2-Diacyl-3-beta-D-galactosyl-sn-glycerol (R02691, EC 2.4.1.46). Catalysed by 1,2-diacylglycerol 3-beta-galactosyltransferase: 124835426, 124837578.
1,2-Diacyl-sn-glycerol => Triacylglycerol. Phospholipid + 1,2-Diacyl-sn-glycerol <=> Lysophospholipid + Triacylglycerol (R05333, EC 2.3.1.158). Catalysed by phospholipid:diacylglycerol acyltransferase: LOC124823546 (124823546), 124846718, LOC124846736 (124846736).
D-Glyceraldehyde <=> D-Glycerate. D-Glyceraldehyde + NAD+ + H2O <=> D-Glycerate + NADH + H+ (R01752, EC 1.2.1.3). Catalysed by aldehyde dehydrogenase (NAD+): ALDH3F1 (124819873), 124823127, 124825196, 124829944, 124832332, 124833004, 124834421, 124838651, 124839476, 124848699; aldehyde dehydrogenase family 7 member A1: 124819683.
D-Glycerate => 3-Phospho-D-glycerate. ATP + D-Glycerate <=> ADP + 3-Phospho-D-glycerate (R01514, EC 2.7.1.31). Catalysed by D-glycerate 3-kinase: LOC124828575 (124828575).
Glycerol <=> D-Glyceraldehyde. Glycerol + NADP+ <=> D-Glyceraldehyde + NADPH + H+ (R01041, EC 1.1.1.2). Catalysed by alcohol dehydrogenase (NADP+): 124820259, 124823855, 124825711, 124830344, 124830851, 124839871.

Name of this pathway: Glycerolipid metabolism - Vigna umbellata (ricebean)
KEGG pathway vum00561
Class: Metabolism > Lipid metabolism

Modules complete in this genome:
Acylglycerol degradation (M00098)
Triacylglycerol biosynthesis (M00089)
Sulfoquinovosyldiacylglycerol (SQDG) biosynthesis, glucose-1P => SQDG (M01048)
